Vitamin B6 metabolism in Saccharomyces eubayanus
Subsystem of ecModel_batch_improved (Yeast-Species-GEMs, ec_Saccharomyces_eubayanus_GEM), a genome-scale metabolic model of Saccharomyces eubayanus. It holds 4 reactions and 4 genes.

1. 4-hydroxy-L-threonine synthase (r_0069), EC 4.2.3.1
   4-(phosphonooxy)-L-threonine + H2O -> 4-hydroxy-L-threonine + phosphate  (cytoplasm)
   Genes: A0A0L8RMP3_SACEU or A0A0L8RNI5_SACEU

2. threonine synthase (r_1041), EC 4.2.3.1
   H2O + O-phospho-L-homoserine -> L-threonine + phosphate  (cytoplasm)
   Genes: A0A0L8RMP3_SACEU or A0A0L8RNI5_SACEU

3. pyridoxine kinase (r_2029), EC 2.7.1.35
   ATP + pyridoxine -> ADP + H+ + pyridoxine 5'-phosphate  (cytoplasm)
   Genes: A0A0L8RKR2_SACEU

4. phosphoserine transaminase (No1) (r_0918No1)
   3-phospho-hydroxypyruvate + L-glutamate + 1.225e-05 prot_A0A0L8RB80 -> 2-oxoglutarate + 3-phospho-serine  (cytoplasm)
   Genes: A0A0L8RB80_SACEU